Carbohydrate-active enzymes of one genome, by CAZy family (locus or protein name [GenBank protein]).
Glycoside Hydrolases (GH) in 14 proteins; GlycosylTransferases (GT) in 30 proteins; Carbohydrate Esterases (CE) in 5 proteins; Carbohydrate-Binding Modules (CBM) in 2 proteins

GH3 (1): ACKFRX_11505 [XLO06637.1]
GH13 (2): ACKFRX_03250 [XLO07305.1]; ACKFRX_05770 [XLO07764.1]
GH25 (1): ACKFRX_05810 [XLO07772.1]
GH32 (1): ACKFRX_05325 [XLO07679.1]
GH76 (1): ACKFRX_11260 [XLO06592.1]
GH77 (1): ACKFRX_09595 (MalQ) [XLO06292.1]
GHnc (5): ACKFRX_04420 [XLO07510.1]; ACKFRX_07960 (fragment) [XLO05985.1]; ACKFRX_04915 [XLO07603.1]; ACKFRX_04695 [XLO07559.1]; ACKFRX_04340 [XLO07494.1]
GT2 (4): ACKFRX_01165 [XLO06923.1]; ACKFRX_06700 [XLO05755.1]; ACKFRX_11640 [XLO06664.1]; ACKFRX_03600 [XLO07368.1]
GT2+GT2 (1): ACKFRX_09345 [XLO06244.1]
GT4 (8): ACKFRX_07430 [XLO05891.1]; ACKFRX_02100 [XLO07091.1]; ACKFRX_08795 [XLO06144.1]; ACKFRX_05330 (GlgA) [XLO07680.1]; ACKFRX_01850 (MshA) [XLO07044.1]; ACKFRX_11540 [XLO06644.1]; ACKFRX_09420 (fragment) [XLO06259.1]; ACKFRX_09415 [XLO06258.1]
GT4+GT4 (1): ACKFRX_09375 [XLO06250.1]
GT20 (1): ACKFRX_10700 [XLO06485.1]
GT28 (1): ACKFRX_08680 (MurG) [XLO06123.1]
GT35 (1): ACKFRX_08370 [XLO06064.1]
GT39 (1): ACKFRX_04660 [XLO07552.1]
GT51 (2): ACKFRX_00095 [XLO06721.1]; ACKFRX_01520 [XLO06983.1]
GT53 (1): ACKFRX_01120 [XLO06914.1]
GT81 (1): ACKFRX_05305 [XLO07675.1]
GT85 (1): ACKFRX_01125 [XLO06915.1]
GT87 (3): ACKFRX_05950 [XLO07797.1]; ACKFRX_11065 [XLO06554.1]; ACKFRX_08775 (fragment) [XLO06140.1]
GT89 (1): ACKFRX_11625 [XLO06661.1]
GT119 (2): ACKFRX_08685 [XLO06124.1]; ACKFRX_00745 [XLO06841.1]
GTnc (1): ACKFRX_09390 [XLO06253.1]
CE1 (2): ACKFRX_11620 [XLO06660.1]; ACKFRX_11605 [XLO06657.1]
CE4 (1): ACKFRX_00650 [XLO06823.1]
CE14 (2): ACKFRX_05230 [XLO07662.1]; ACKFRX_04990 (McA) [XLO07617.1]
CBM48+GH13 (2): ACKFRX_05765 (GlgB) [XLO07763.1]; ACKFRX_08485 (GlgX) [XLO06085.1]

Name of this entry: Corynebacterium tuberculostearicum YSMAA1_1_B1.